Organism: Streptomyces collinus Tu 365. Proteins placed by automatic annotation (unreviewed entries).

Member. Genes: B446_03665 (S5VGI9)
  C-terminal L-cysteinyl-[HypE protein] + carbamoyl phosphate + ATP + H2O = C-terminal S-carboxamide-L-cysteinyl-[HypE protein] + AMP + phosphate + diphosphate + H(+) [RHEA:55636]

Pathway: [NiFe] hydrogenase maturation (protein modification) in Streptomyces collinus Tu 365.
